Peptidyl-diphthamide biosynthesis in Ficedula albicollis

Class: Protein modification. Proteins placed by automatic annotation (unreviewed entries).

Member: diphthine--ammonia ligase (EC 6.3.1.14). Genes: DPH6 (U3JT08)
  diphthine-[translation elongation factor 2] + NH4(+) + ATP = diphthamide-[translation elongation factor 2] + AMP + diphosphate + H(+) [RHEA:19753]
Member: 2-(3-amino-3-carboxypropyl)histidine synthase (EC 2.5.1.108). Genes: DPH1 (U3JVN6)
  L-histidyl-[translation elongation factor 2] + S-adenosyl-L-methionine = 2-[(3S)-amino-3-carboxypropyl]-L-histidyl-[translation elongation factor 2] + S-methyl-5'-thioadenosine + H(+) [RHEA:36783]
Member: diphthine methyl ester synthase (EC 2.1.1.314). Genes: DPH5 (U3JIG1)
  2-[(3S)-amino-3-carboxypropyl]-L-histidyl-[translation elongation factor 2] + 4 S-adenosyl-L-methionine = diphthine methyl ester-[translation elongation factor 2] + 4 S-adenosyl-L-homocysteine + 3 H(+) [RHEA:42652]
Other members. Genes: DPH2 (U3JS13)
